A KEGG organism pathway
Organism: Devosia neptuniae (Prokaryotes > Bacteria > Alphaproteobacteria > Devosia)
Projected from a reference pathway through KEGG orthologs, so not all of it need apply to this organism.

Genes
  N8A98_12680: 5-formyltetrahydrofolate cyclo-ligase [K01934; EC 6.3.3.2]
  N8A98_16180: dihydrofolate reductase [K00287; EC 1.5.1.3]
  N8A98_21710: serine hydroxymethyltransferase [K00600; EC 2.1.2.1]
  N8A98_16165: thymidylate synthase [K00560; EC 2.1.1.45]
  metH (N8A98_19060): methionine synthase [K00548; EC 2.1.1.13]

This pathway is Folate transport and metabolism - Devosia neptuniae.
KEGG pathway dnp04981
Class: Organismal Systems > Digestive system
